Cysteine biosynthesis in Pseudarthrobacter chlorophenolicus A6

Genome GCF_000022025.1 (Actinomycetota); 5 of 8 orthologous groups present.

- CysN, Sulfate adenylyltransferase large subunit (COG2895; EC 2.7.7.4): ACHL_RS14235 (WP_015937978.1, 479 aa)
- CysH, Phosphoadenylyl sulfate (PAPS) reductase (COG0175; EC 1.8.4.8): ACHL_RS14240 (WP_015937979.1, 322 aa), ACHL_RS14245 (WP_043794724.1, 239 aa)
- CysI, Sulfite reductase beta subunit (hemoprotein) (COG0155; EC 1.8.1.2): ACHL_RS14250 (WP_015937981.1, 581 aa)
- CysE, Serine acetyltransferase (COG1045; EC 2.3.1.30): ACHL_RS11085 (WP_043793992.1, 194 aa)
- CysK, Cysteine synthase (COG0031; EC 2.5.1.47): ACHL_RS11080 (WP_015937380.1, 311 aa), ACHL_RS11980 (WP_050767166.1, 349 aa), ACHL_RS13950 (WP_015937923.1, 461 aa), ACHL_RS23700 (WP_015935516.1, 510 aa)
Not found in this genome: MET3 (COG2046), CysC (COG0529), CysJ (COG0369)
